Type II secretion/Type IV pili in Alcanivorax borkumensis SK2

Genome GCF_000009365.1 (Gammaproteobacteria); 22 of 27 orthologous groups present.

- FimT, Type IV pilus assembly protein FimT or FimU (COG4970): ABO_RS02400 (WP_011587749.1, 162 aa), ABO_RS02430 (WP_041704821.1, 171 aa)
- GspC, Type II secretion system/type IV pili GspC/PulC/PilP protein, contains PDZ domain (COG3031): ABO_RS02240 (WP_011587718.1, 286 aa)
- GspD, Type II/type III secretion systems/type IV pilus secretin GspD/PulD/PilQ/YscC/InvG/EscC/HrcC,GspD/ SctC family (COG1450): ABO_RS02245 (WP_232501281.1, 706 aa)
- GspE, Type II secretion system/type IV pilus assembly ATPase GspE/PulE/PilB (COG2804): ABO_RS03170 (WP_011587899.1, 568 aa), ABO_RS06795 (WP_011588594.1, 500 aa), ABO_RS11820 (WP_011589577.1, 603 aa)
- GspF, Type II secretion system/type IV pilus membrane platform protein GspF/PulF/PilC (COG1459): ABO_RS03165 (WP_035460653.1, 408 aa), ABO_RS06800 (WP_011588595.1, 405 aa)
- GspL, Type II secretion system/type IV pilus alignment protein GspL/PulL/PilM (COG4972): ABO_RS11485 (WP_011589513.1, 354 aa)
- GspM, Type II secretion system/type IV pilus alignment protein GspM/PulM/PilN (COG3166): ABO_RS11480 (WP_011589512.1, 188 aa)
- GspN, Type II secretion system protein GspN/PulN (COG6001): ABO_RS02235 (WP_011587717.1, 242 aa)
- GspO, Type II secretion system/type IV prepilin peptidase GspO/PulO/PilD (COG1989): ABO_RS03160 (WP_011587897.1, 291 aa)
- GspO, Type II secretion system/type IV prepilin peptidase GspO/PulO/PilD (COG2165): ABO_RS06805 (WP_011588596.1, 141 aa), ABO_RS06810 (WP_011588597.1, 239 aa), ABO_RS06815 (WP_011588598.1, 126 aa)
- ComE, Type II secretion system/DNA uptake membrane channel ComE/HofQ (COG4796): ABO_RS11465 (WP_011589509.1, 723 aa)
- PulJ, Type II secretion system protein PulJ/XcpW (COG4795): ABO_RS06820 (WP_011588599.1, 219 aa)
- PilO, Type II secretion system/type IV pilus alignment protein PilO (COG3167): ABO_RS11475 (WP_011589511.1, 225 aa)
- FimV, Type IV pilus assembly protein FimV (COG3170): ABO_RS07585 (WP_011588745.1, 1012 aa)
- PilA, Type IV pilus major pilin PilA (COG4969): ABO_RS14630 (WP_011587900.1, 148 aa)
- PilE, Type IV pilus minor pilin/pseudopilin PilE (COG4968): ABO_RS02425 (WP_011587754.1, 149 aa)
- PilF, Type IV pilus assembly pilotin PilF, contains TPR repeats (COG3063): ABO_RS09585 (WP_011589141.1, 261 aa)
- PilJ, PilJ domain of type IV pilus chemoreceptor PilJ (COG6004): ABO_RS00530 (WP_011587404.1, 675 aa)
- PilT, Type IV pilus retraction ATPase PilT/PilU (COG2805): ABO_RS13645 (WP_011589941.1, 344 aa)
- PilV, Type IV pilus minor pilin/pseudopilin PilV (COG4967): ABO_RS02405 (WP_011587750.1, 172 aa)
- PilW, Type IV pilus minor pilin/pseudopilin PilW (COG4966): ABO_RS02410 (WP_041704818.1, 242 aa)
- PilY1, Type IV pilus tip-associated adhesin PilY1 (COG3419): ABO_RS02420 (WP_011587753.1, 1009 aa)
Not found in this genome: EpsS (COG6003), GspS (COG6002), PilX (COG4726), PilX2 (COG6006), PilY2 (COG6005)
